# Amino acid metabolism > biosynthesis > aspartate family > aspartate-derived amino acids > methionine > transsulfuration pathway > cystathionine gamma-synthase

Organism: Lolium perenne
Source: MapMan bin assignment (PLAZA 5.0)

Genes assigned to this bin (2):
- V3.Lp_chr4_0G18852
- V3.Lp_chr2_0G19156

Identifier: 4.1.2.2.6.1.1
Parent bin: Amino acid metabolism > biosynthesis > aspartate family > aspartate-derived amino acids > methionine > transsulfuration pathway
